Carbohydrate-active enzymes of one genome, by CAZy family (locus or protein name [GenBank protein]).
Glycoside Hydrolases (GH) in 14 proteins; GlycosylTransferases (GT) in 22 proteins; Polysaccharide Lyases (PL) in 1 proteins; Carbohydrate Esterases (CE) in 2 proteins; Carbohydrate-Binding Modules (CBM) in 6 proteins

GH1
  JMD85_01200 [QSU05463.1]
  JMD85_10655 (LacG) [QSU04725.1]
GH13
  JMD85_02160 (TreC) [QSU05635.1]
  JMD85_07305 [QSU04127.1]
GH32
  JMD85_09880 [QSU04581.1]
GH73
  JMD85_13065 [QSU05181.1]
  JMD85_04925 [QSU06152.1]
  JMD85_08650 [QSU04386.1]
  JMD85_04480 [QSU06070.1]
  JMD85_11250 [QSU04841.1]
GH170
  JMD85_00840 [QSU05393.1]
GHnc
  JMD85_12645 (IsaA) [QSU05101.1]
  JMD85_10175 (SceD) [QSU04636.1]
  JMD85_00385 [QSU05312.1]
GT2
  JMD85_01160 (TarS) [QSU05455.1]
  JMD85_12615 (CrtQ) [QSU05096.1]
  JMD85_13175 (PgaC) [QSU05201.1]
  JMD85_03440 (CsbB) [QSU05873.1]
  JMD85_03110 [QSU05808.1]
GT4
  JMD85_02690 [QSU05728.1]
  JMD85_07045 (BshA) [QSU04076.1]
  JMD85_00530 [QSU05339.1]
  JMD85_02685 [QSU05727.1]
  JMD85_04835 [QSU06134.1]
  JMD85_00690 (Cap8L) [QSU05367.1]
  JMD85_00675 [QSU05364.1]
  JMD85_13085 (GtfA) [QSU05185.1]
GT8
  JMD85_13080 (GtfB) [QSU05184.1]
GT26
  JMD85_03090 [QSU05804.1]
GT28
  JMD85_06845 [QSU04038.1]
  JMD85_04720 [QSU06115.1]
GT51
  JMD85_07005 [QSU04068.1]
  JMD85_08405 [QSU04339.1]
  JMD85_09355 (SgtB) [QSU04485.1]
GT119
  JMD85_05230 (FtsW) [QSU06213.1]
  JMD85_10120 [QSU04625.1]
PL8
  JMD85_10730 (HysA) [QSU04740.1]
CE4
  JMD85_13185 (IcaB) [QSU05203.1]
CE9
  JMD85_03425 (NagA) [QSU05870.1]
CBM50
  JMD85_07165 (EbpS) [QSU04100.1]
  JMD85_00430 (SpA) [QSU05319.1]
  JMD85_05915 [QSU06344.1]
  JMD85_03715 [QSU05927.1]
CBM50+CBM50
  JMD85_03235 [QSU05833.1]
CBM50+CBM50+CBM50
  JMD85_02105 (AaA) [QSU05625.1]

Together, these records describe Staphylococcus aureus M283.